Organism: Cohnella phaseoli. Proteins placed by automatic annotation (unreviewed entries).

Sub-pathway: CoA from (R)-pantothenate
Step 1 of 5: pantothenate kinase (EC 2.7.1.33). Genes: coaX (DFP98_12227, A0A3D9IS08)
  (R)-pantothenate + ATP = (R)-4'-phosphopantothenate + ADP + H(+) [RHEA:16373]
Step 3 of 5: phosphopantothenoylcysteine decarboxylase (EC 4.1.1.36); phosphopantothenate--cysteine ligase (CTP) (EC 6.3.2.5). Genes: coaBC (DFP98_103155, A0A3D9KJF0)
  N-[(R)-4-phosphopantothenoyl]-L-cysteine + H(+) = (R)-4'-phosphopantetheine + CO2 [RHEA:16793]
  (R)-4'-phosphopantothenate + L-cysteine + CTP = N-[(R)-4-phosphopantothenoyl]-L-cysteine + CMP + diphosphate + H(+) [RHEA:19397]
Step 4 of 5: pantetheine-phosphate adenylyltransferase (EC 2.7.7.3). Genes: coaD (DFP98_103196, A0A3D9KIG2)
  (R)-4'-phosphopantetheine + ATP + H(+) = 3'-dephospho-CoA + diphosphate [RHEA:19801]
Step 5 of 5: dephospho-CoA kinase (EC 2.7.1.24). Genes: coaE (DFP98_10660, A0A3D9KDH7)
  3'-dephospho-CoA + ATP = ADP + CoA + H(+) [RHEA:18245]

Pathway: coenzyme A biosynthesis (cofactor biosynthesis) in Cohnella phaseoli.
